RNA processing > tRNA modification > tRNA thiolation > CTU1-CTU2 tRNA thiouridylase complex
Solanum tuberosum, MapMan bin assignment (Mercator4 v7, UniTato)

Identifier: 15.5.3.1
Parent bin: RNA processing > tRNA modification > tRNA thiolation
Child terms with annotated genes: RNA processing > tRNA modification > tRNA thiolation > CTU1-CTU2 tRNA thiouridylase complex > component *(CTU1) (1); RNA processing > tRNA modification > tRNA thiolation > CTU1-CTU2 tRNA thiouridylase complex > component *(CTU2) (1)

RNA processing > tRNA modification > tRNA thiolation > CTU1-CTU2 tRNA thiouridylase complex > component *(CTU1) (1):
- Soltu.DM.08G019050

RNA processing > tRNA modification > tRNA thiolation > CTU1-CTU2 tRNA thiouridylase complex > component *(CTU2) (1):
Soltu.DM.10G027220
